Pathway: alpha-Linolenic acid metabolism - Kocuria marina subsp. indica
KEGG pathway kii00592
Organism: Kocuria marina subsp. indica (Prokaryotes > Bacteria > Actinomycetota > Kocuria)
Genes are placed on KEGG's reference pathway by orthology. The organism may not use every step.
Only part of this genome's gene assignments is listed here.
Class: Metabolism > Lipid metabolism

## Reactions
OPC8-CoA => trans-2-Enoyl-OPC8-CoA. OPC8-CoA + FAD <=> trans-2-Enoyl-OPC8-CoA + FADH2 (R07888, EC 1.3.3.6). Catalysed by acyl-CoA oxidase: KocCE7_09050.
OPC6-CoA => trans-2-Enoyl-OPC6-CoA. OPC6-CoA + FAD <=> trans-2-Enoyl-OPC6-CoA + FADH2 (R07892, EC 1.3.3.6). Catalysed by acyl-CoA oxidase: KocCE7_09050.
OPC4-CoA => trans-2-Enoyl-OPC4-CoA. OPC4-CoA + FAD <=> trans-2-Enoyl-OPC4-CoA + FADH2 (R07896, EC 1.3.3.6). Catalysed by acyl-CoA oxidase: KocCE7_09050.
